Protein glycosylation in Mammaliicoccus stepanovicii

Class: Protein modification. Proteins placed by automatic annotation (unreviewed entries).

Member. Genes: gftA (SAMEA4384403_00138, A0A239Y9C6)
  L-seryl-[protein] + UDP-N-acetyl-alpha-D-glucosamine = 3-O-[N-acetyl-alpha-D-glucosaminyl]-L-seryl-[protein] + UDP + H(+) [RHEA:59872]
Other members. Genes: gtfB (SAMEA4384403_00139, A0A239Y7H3)
